Organism: Pseudomonas protegens Pf-5. Proteins placed by automatic annotation (unreviewed entries).

Sub-pathway: (R)-lactate from methylglyoxal
Step 1 of 2: lactoylglutathione lyase (EC 4.4.1.5). Genes: gloA (PFL_3393, Q4KB85)
  (R)-S-lactoylglutathione = methylglyoxal + glutathione [RHEA:19069]

Pathway: methylglyoxal degradation (secondary metabolite metabolism) in Pseudomonas protegens Pf-5.
